Organism: Thermovibrio ammonificans HB-1. Proteins placed by automatic annotation (unreviewed entries).

Sub-pathway: UDP-alpha-D-glucuronate from UDP-alpha-D-glucose
Step 1 of 1: UDP-glucose 6-dehydrogenase (EC 1.1.1.22). Genes: Theam_0450 (E8T584), Theam_0797 (E8T6I0)
  UDP-alpha-D-glucose + 2 NAD(+) + H2O = UDP-alpha-D-glucuronate + 2 NADH + 3 H(+) [RHEA:23596]

Pathway: UDP-alpha-D-glucuronate biosynthesis (nucleotide-sugar biosynthesis) in Thermovibrio ammonificans HB-1.
